# Nutrient uptake > nitrogen assimilation > ammonium assimilation > glutamine synthetase activities

Organism: Vaccinium macrocarpon
Source: MapMan bin assignment (PLAZA 5.0)

Nutrient uptake > nitrogen assimilation > ammonium assimilation > glutamine synthetase activities > cytosolic glutamine synthetase (GLN1) (1):
- vmacro07710

Identifier: 25.1.4.1
Parent bin: Nutrient uptake > nitrogen assimilation > ammonium assimilation
Child terms with annotated genes: Nutrient uptake > nitrogen assimilation > ammonium assimilation > glutamine synthetase activities > cytosolic glutamine synthetase (GLN1) (1)
